Pentose phosphate pathway in Phormidium nigroviride PCC 7112

Class: Carbohydrate degradation. Proteins placed by automatic annotation (unreviewed entries).

Sub-pathway: D-ribose 5-phosphate from D-ribulose 5-phosphate (non-oxidative stage)
Step 1 of 1: ribose-5-phosphate isomerase (EC 5.3.1.6). Genes: rpiA (Osc7112_0635, K9VAV8)
  aldehydo-D-ribose 5-phosphate = D-ribulose 5-phosphate [RHEA:14657]

Sub-pathway: D-glyceraldehyde 3-phosphate and beta-D-fructose 6-phosphate from D-ribose 5-phosphate and D-xylulose 5-phosphate (non-oxidative stage)
Step 2 of 3: transaldolase (EC 2.2.1.2). Genes: tal (Osc7112_2817, K9VIA5)
  D-sedoheptulose 7-phosphate + D-glyceraldehyde 3-phosphate = D-erythrose 4-phosphate + beta-D-fructose 6-phosphate [RHEA:17053]

Sub-pathway: D-ribulose 5-phosphate from D-glucose 6-phosphate (oxidative stage)
Step 1 of 3: glucose-6-phosphate dehydrogenase (NADP(+)) (EC 1.1.1.49); glucose-6-phosphate dehydrogenase [NAD(P)(+)] (EC 1.1.1.363). Genes: zwf (Osc7112_2819, K9VI83)
  D-glucose 6-phosphate + NADP(+) = 6-phospho-D-glucono-1,5-lactone + NADPH + H(+) [RHEA:15841]
Step 2 of 3: 6-phosphogluconolactonase (EC 3.1.1.31). Genes: pgl (Osc7112_0052, K9VBB5)
  6-phospho-D-glucono-1,5-lactone + H2O = 6-phospho-D-gluconate + H(+) [RHEA:12556]
Step 3 of 3: phosphogluconate dehydrogenase (NADP(+)-dependent, decarboxylating) (EC 1.1.1.44). Genes: Osc7112_2585 (K9VGB3)
  6-phospho-D-gluconate + NADP(+) = D-ribulose 5-phosphate + CO2 + NADPH [RHEA:10116]
